Organism: Flammeovirga pacifica. Proteins placed by automatic annotation (unreviewed entries).

Sub-pathway: D-glycero-alpha-D-manno-heptose 7-phosphate and D-glycero-beta-D-manno-heptose 7-phosphate from sedoheptulose 7-phosphate
Step 1 of 1: D-sedoheptulose-7-phosphate isomerase (EC 5.3.1.28). Genes: gmhA (NH26_06500, A0A1S1YYE6)
  2 D-sedoheptulose 7-phosphate = D-glycero-alpha-D-manno-heptose 7-phosphate + D-glycero-beta-D-manno-heptose 7-phosphate [RHEA:27489]

Pathway: D-glycero-D-manno-heptose 7-phosphate biosynthesis (carbohydrate biosynthesis) in Flammeovirga pacifica.
